Organism: Carpinus fangiana
Source: MapMan bin assignment (PLAZA 5.0)

Genes assigned to this bin (6):
Cfa002205, Cfa002635, Cfa005583, Cfa007998, Cfa008811, Cfa020768

MapMan bin: Protein modification > phosphorylation > TKL protein kinase superfamily > protein kinase (LRR-II)
Identifier: 18.4.1.2
Parent bin: Protein modification > phosphorylation > TKL protein kinase superfamily
